Energy Metabolism in Streptomyces venezuelae ATCC 15439
Subsystem of EMBL GEMs Streptomyces venezuelae ATCC 15439, a genome-scale metabolic model of Streptomyces venezuelae ATCC 15439. It holds 3 reactions and 3 genes.
The model file names no subsystems; reactions are grouped by the subsystem or pathway that their identifiers have in BiGG, VMH, KEGG or MetaCyc, so a group may be only a fragment of its pathway.

1. Flavodoxin : nadp reductase (FLNDPR2r)
   2 Flavodoxin reduced + H+ + NADH + 2 NADP+ <=> 2 Flavodoxin semi oxidized + NAD+ + 2 NADPH  (cytosol)
   Genes: WP_055641929.1 and WP_055645428.1

2. Ferredoxin : nadp reductase (FRNDPR2r)
   H+ + NADH + 2 NADP+ + Ferredoxin (reduced form 4:2) => NAD+ + 2 NADPH + Ferredoxin (oxidized form 4:2)  (cytosol)
   Genes: WP_055641929.1 and WP_055645428.1

3. NADH dehydrogenase (NADHDH)
   3 H+ [cytosol] + NADH [cytosol] + Ubiquinone [cytosol] => NAD+ [cytosol] + 2 H+ [extracellular space] + Ubiquinol [cytosol]
   Genes: WP_055645875.1